# Protein biosynthesis > aminoacyl-tRNA synthetase activities > glycine-tRNA ligase

Organism: Cenchrus purpureus
Source: MapMan bin assignment (PLAZA 5.0)

Genes assigned to this bin (8):
GWHGAORA061506 GWHGAORA023206 GWHGAORA045058 GWHGAORA017727 GWHGAORA037136 GWHGAORA012159 GWHGAORA053986 GWHGAORA053161

Identifier: 17.2.9
Parent bin: Protein biosynthesis > aminoacyl-tRNA synthetase activities
